# Multi-process regulation > Programmed Cell Death (PCD) system > vacuole-mediated cell death > cysteine protease (XCP)

Organism: Cucumis sativus L.
Source: MapMan bin assignment (PLAZA 5.0)

Genes assigned to this bin (2):
- CsaV3_4G037590
- CsaV3_7G002070

Identifier: 27.2.4.4
Parent bin: Multi-process regulation > Programmed Cell Death (PCD) system > vacuole-mediated cell death
